Pyrimidine metabolism - Enterobacter pseudoroggenkampii
KEGG pathway epu00240
Organism: Enterobacter pseudoroggenkampii (Prokaryotes > Bacteria > Enterobacteria > Enterobacter)
Derived from the reference map by orthology, which does not show that the pathway is active here.
Class: Metabolism > Nucleotide metabolism

De novo pyrimidine biosynthesis, glutamine (+ PRPP) => UMP (module M00051, complete in this genome)
Step 1: L-Glutamine => Carbamoyl phosphate. 2 ATP + L-Glutamine + HCO3- + H2O <=> 2 ADP + Orthophosphate + L-Glutamate + Carbamoyl phosphate (R00575, EC 6.3.5.5). Catalysed by carbamoyl-phosphate synthase large subunit: carB (QVH39_03335); carbamoyl-phosphate synthase small subunit: carA (QVH39_03330).
Step 2: Carbamoyl phosphate => N-Carbamoyl-L-aspartate. Carbamoyl phosphate + L-Aspartate <=> Orthophosphate + N-Carbamoyl-L-aspartate (R01397, EC 2.1.3.2). Catalysed by aspartate carbamoyltransferase catalytic subunit: pyrB (QVH39_02495); aspartate carbamoyltransferase regulatory subunit: pyrI (QVH39_02490).
Step 3: N-Carbamoyl-L-aspartate <=> (S)-Dihydroorotate. (S)-Dihydroorotate + H2O <=> N-Carbamoyl-L-aspartate (R01993, EC 3.5.2.3). Catalysed by dihydroorotase: QVH39_02425, pyrC (QVH39_08560).
Step 4: (S)-Dihydroorotate <=> Orotate. (S)-Dihydroorotate + Quinone <=> Orotate + Hydroquinone (R01868, EC 1.3.5.2). Catalysed by dihydroorotate dehydrogenase: pyrD (QVH39_07640).
Step 5: Orotate + 5-Phospho-alpha-D-ribose 1-diphosphate <=> Orotidine 5'-phosphate. Orotidine 5'-phosphate + Diphosphate <=> Orotate + 5-Phospho-alpha-D-ribose 1-diphosphate (R01870, EC 2.4.2.10). Catalysed by orotate phosphoribosyltransferase: pyrE (QVH39_00465).
Step 6: Orotidine 5'-phosphate => UMP. Orotidine 5'-phosphate <=> UMP + CO2 (R00965, EC 4.1.1.23). Catalysed by orotidine-5'-phosphate decarboxylase: pyrF (QVH39_13030).

Pyrimidine deoxyribonucleotide biosynthesis, UDP => dTTP (module M00938, complete in this genome)
Step 1: UDP => dUDP. dUDP + Thioredoxin disulfide + H2O <=> Thioredoxin + UDP (R02018, EC 1.17.4.1). Catalysed by ribonucleoside-diphosphate reductase alpha chain: nrdE (QVH39_18095), nrdA (QVH39_15975); ribonucleoside-diphosphate reductase beta chain: nrdF (QVH39_18100), nrdB (QVH39_15980).
Step 2: dUDP <=> dUTP. ATP + dUDP <=> ADP + dUTP (R02331, EC 2.7.4.6). Catalysed by nucleoside-diphosphate kinase: ndk (QVH39_17280).
Step 3: dUTP => dUMP. dUTP + H2O <=> dUMP + Diphosphate (R02100, EC 3.6.1.23). Catalysed by dUTP diphosphatase: dut (QVH39_00475).
Step 4: dUMP => dTMP. dUMP + 5,10-Methylenetetrahydrofolate <=> Dihydrofolate + dTMP (R02101, EC 2.1.1.45). Catalysed by thymidylate synthase: thyA (QVH39_18800), QVH39_02620.
Step 5: dTMP => dTDP. ATP + dTMP <=> ADP + dTDP (R02094, EC 2.7.4.9). Catalysed by dTMP kinase: tmk (QVH39_08740).
Step 6: dTDP <=> dTTP. ATP + dTDP <=> ADP + dTTP (R02093, EC 2.7.4.6). Catalysed by nucleoside-diphosphate kinase: ndk.

Pyrimidine ribonucleotide biosynthesis, UMP => UDP/UTP,CDP/CTP (module M00052, complete in this genome)
Step 1: UMP <=> UDP. ATP + UMP <=> ADP + UDP (R00158, EC 2.7.4.22). Catalysed by uridylate kinase: pyrH (QVH39_03985).
Step 2: UDP <=> UTP. ATP + UDP <=> ADP + UTP (R00156, EC 2.7.4.6). Catalysed by nucleoside-diphosphate kinase: ndk.
Step 3: UTP => CTP. ATP + UTP + Ammonia <=> ADP + Orthophosphate + CTP (R00571, EC 6.3.4.2). Catalysed by CTP synthase: pyrG (QVH39_18605). Alternatively: ATP + UTP + L-Glutamine + H2O <=> ADP + Orthophosphate + CTP + L-Glutamate (R00573, EC 6.3.4.2). Catalysed by CTP synthase: pyrG.
Step 4: CTP <=> CDP. ATP + CDP <=> ADP + CTP (R00570, EC 2.7.4.6). Catalysed by nucleoside-diphosphate kinase: ndk.

Pyrimidine degradation, uracil => 3-hydroxypropanoate (module M00939, complete in this genome)
Step 1: Uracil => (Z)-3-Ureidoacrylate peracid. Uracil + Reduced FMN + Oxygen <=> (Z)-3-Ureidoacrylate peracid + FMN (R09936, EC 1.14.99.46). Catalysed by pyrimidine oxygenase: rutA (QVH39_08310); flavin reductase: rutF (QVH39_08285).
Step 2: (Z)-3-Ureidoacrylate peracid => (Z)-3-Peroxyaminoacrylate. (Z)-3-Ureidoacrylate peracid + H2O <=> (Z)-3-Peroxyaminoacrylate + Carbamate (R09947, EC 3.5.1.110). Catalysed by ureidoacrylate peracid hydrolase: rutB (QVH39_08305).
Step 3: (Z)-3-Peroxyaminoacrylate <=> Aminoacrylate (R09982). Catalysed by aminoacrylate peracid reductase: rutC (QVH39_08300).
Step 4: Aminoacrylate => 3-Oxopropanoate. Aminoacrylate + H2O <=> 3-Oxopropanoate + Ammonia (R09983, EC 3.5.1.-). Catalysed by aminoacrylate hydrolase: rutD (QVH39_08295).
Step 5: 3-Oxopropanoate => 3-Hydroxypropanoate. 3-Hydroxypropanoate + NADP+ <=> 3-Oxopropanoate + NADPH + H+ (R09289, EC 1.1.1.-). Catalysed by 3-hydroxypropanoate dehydrogenase: QVH39_08290; 3-hydroxy acid dehydrogenase / malonic semialdehyde reductase: ydfG (QVH39_10490).

Deoxyribonucleotide biosynthesis, ADP/GDP/CDP/UDP => dATP/dGTP/dCTP/dUTP (module M00053, complete in this genome)
Step 1: ADP => dADP. dADP + Thioredoxin disulfide + H2O <=> Thioredoxin + ADP (R02017, EC 1.17.4.1). Catalysed by ribonucleoside-diphosphate reductase alpha chain: nrdE, nrdA; ribonucleoside-diphosphate reductase beta chain: nrdF, nrdB.
Step 2: dADP => dATP. ATP + dADP <=> ADP + dATP (R01137, EC 2.7.4.6). Catalysed by nucleoside-diphosphate kinase: ndk.
Step 3: New starting compound: GDP => dGDP. dGDP + Thioredoxin disulfide + H2O <=> GDP + Thioredoxin (R02019, EC 1.17.4.1). Catalysed by ribonucleoside-diphosphate reductase alpha chain: nrdE, nrdA; ribonucleoside-diphosphate reductase beta chain: nrdF, nrdB.
Step 4: dGDP => dGTP. ATP + dGDP <=> ADP + dGTP (R01857, EC 2.7.4.6). Catalysed by nucleoside-diphosphate kinase: ndk.
Step 5: New starting compound: CDP => dCDP. dCDP + Thioredoxin disulfide + H2O <=> Thioredoxin + CDP (R02024, EC 1.17.4.1). Catalysed by ribonucleoside-diphosphate reductase alpha chain: nrdE, nrdA; ribonucleoside-diphosphate reductase beta chain: nrdF, nrdB.
Step 6: dCDP <=> dCTP. ATP + dCDP <=> ADP + dCTP (R02326, EC 2.7.4.6). Catalysed by nucleoside-diphosphate kinase: ndk.
Step 7: New starting compound: UDP => dUDP. Reaction R02018 (nrdE, nrdA, nrdF, nrdB), as in step 1 of module M00938.
Step 8: dUDP <=> dUTP. Reaction R02331 (ndk), as in step 2 of module M00938.

Further reactions
  3-Ureidopropionate => beta-Alanine. 3-Ureidopropionate + H2O <=> beta-Alanine + CO2 + Ammonia (R00905, EC 3.5.1.6). Catalysed by beta-ureidopropionase / N-carbamoyl-L-amino-acid hydrolase: QVH39_12245.
  (R)-3-Ureidoisobutyrate => (R)-3-Amino-2-methylpropanoate. (R)-3-Ureidoisobutyrate + H2O <=> (R)-3-Amino-2-methylpropanoate + CO2 + Ammonia (R04666, EC 3.5.1.6). Catalysed by beta-ureidopropionase / N-carbamoyl-L-amino-acid hydrolase: QVH39_12245.
  Uracil => UMP. UMP + Diphosphate <=> Uracil + 5-Phospho-alpha-D-ribose 1-diphosphate (R00966, EC 2.4.2.9). Catalysed by uracil phosphoribosyltransferase: upp (QVH39_17050).
  UMP => Uridine. UMP + H2O <=> Uridine + Orthophosphate (R00963, EC 3.1.3.5, 3.1.3.-). Catalysed by 5'-nucleotidase: nagD (QVH39_06175); 5'/3'-nucleotidase: surE (QVH39_18500); pyrimidine 5'-nucleotidase: yjjG (QVH39_03055); 5'-nucleotidase / UDP-sugar diphosphatase: ushA (QVH39_05145).
  Uridine => UMP. ATP + Uridine <=> ADP + UMP (R00964, EC 2.7.1.48). Catalysed by uridine kinase: udk (QVH39_15355).
  UMP => Uracil. UMP + H2O <=> Uracil + D-Ribose 5-phosphate (R12955, EC 3.2.2.10). Catalysed by pyrimidine/purine-5'-nucleotide nucleosidase: ppnN (QVH39_18675).
  Uridine => UMP. UTP + Uridine <=> UDP + UMP (R00967). Catalysed by uridine kinase: udk.
  Uridine => UMP. GTP + Uridine <=> GDP + UMP (R00968, EC 2.7.1.48). Catalysed by uridine kinase: udk.
  Uridine => UMP. ITP + Uridine <=> IDP + UMP (R00970). Catalysed by uridine kinase: udk.
  Uridine => Uracil. Uridine + H2O <=> Uracil + D-Ribose (R01080, EC 3.2.2.3, 3.2.2.8). Catalysed by pyrimidine-specific ribonucleoside hydrolase: rihA (QVH39_06080).
  Uridine <=> Uracil. Uridine + Orthophosphate <=> Uracil + alpha-D-Ribose 1-phosphate (R01876, EC 2.4.2.2, 2.4.2.3). Catalysed by uridine phosphorylase: udp (QVH39_22190); purine/pyrimidine-nucleoside phosphorylase: ppnP (QVH39_04635).
  Uridine => UMP. dGTP + Uridine <=> dGDP + UMP (R01880). Catalysed by uridine kinase: udk.
  Uridine => UMP. dTTP + Uridine <=> dTDP + UMP (R02097). Catalysed by uridine kinase: udk.
  Uridine => UMP. dCTP + Uridine <=> dCDP + UMP (R02327). Catalysed by uridine kinase: udk.
  Uridine => UMP. dUTP + Uridine <=> dUDP + UMP (R02332). Catalysed by uridine kinase: udk.
  dUMP => dUDP. ATP + dUMP <=> ADP + dUDP (R02098, EC 2.7.4.9). Catalysed by dTMP kinase: tmk.
  dUMP => Deoxyuridine. dUMP + H2O <=> Deoxyuridine + Orthophosphate (R02102, EC 3.1.3.5, 3.1.3.89, 3.1.3.-). Catalysed by 5'-nucleotidase: nagD; 5'/3'-nucleotidase: surE; 5'-deoxynucleotidase: yfbR (QVH39_16150); pyrimidine 5'-nucleotidase: yjjG; 5'-nucleotidase / UDP-sugar diphosphatase: ushA.
  Deoxyuridine => dUMP. ATP + Deoxyuridine <=> ADP + dUMP (R02099, EC 2.7.1.21). Catalysed by thymidine kinase: tdk (QVH39_13270).
  Deoxyuridine <=> Uracil. Deoxyuridine + Orthophosphate <=> Uracil + 2-Deoxy-D-ribose 1-phosphate (R02484, EC 2.4.2.3, 2.4.2.4). Catalysed by uridine phosphorylase: udp; thymidine phosphorylase: deoA (QVH39_03100).
  dTMP => Thymidine. dTMP + H2O <=> Thymidine + Orthophosphate (R01569, EC 3.1.3.5, 3.1.3.89, 3.1.3.-). Catalysed by 5'-nucleotidase: nagD; 5'/3'-nucleotidase: surE; 5'-deoxynucleotidase: yfbR; pyrimidine 5'-nucleotidase: yjjG; 5'-nucleotidase / UDP-sugar diphosphatase: ushA.
  Thymidine => dTMP. ATP + Thymidine <=> ADP + dTMP (R01567, EC 2.7.1.21). Catalysed by thymidine kinase: tdk.
  dTMP => Thymine. dTMP + H2O <=> Thymine + 2-Deoxy-D-ribose 1-phosphate (R12956, EC 3.2.2.10). Catalysed by pyrimidine/purine-5'-nucleotide nucleosidase: ppnN.
  Thymidine <=> Thymine + 2-Deoxy-D-ribose 1-phosphate. Thymidine + Orthophosphate <=> Thymine + 2-Deoxy-D-ribose 1-phosphate (R01570, EC 2.4.2.2, 2.4.2.4). Catalysed by thymidine phosphorylase: deoA; purine/pyrimidine-nucleoside phosphorylase: ppnP.
  dTTP => dTMP. dTTP + H2O <=> dTMP + Diphosphate (R11323, EC 3.6.1.9, 3.6.1.-). Catalysed by nucleoside triphosphate diphosphatase: mazG (QVH39_18610); nucleoside triphosphate pyrophosphatase: QVH39_20865.
  Ureidoacrylate => Aminoacrylate + Carbamate. Ureidoacrylate + H2O <=> Aminoacrylate + Carbamate (R09980, EC 3.5.1.110). Catalysed by ureidoacrylate peracid hydrolase: rutB.
  UTP => UMP. UTP + H2O <=> UMP + Diphosphate (R00662, EC 3.6.1.9, 3.6.1.-). Catalysed by nucleoside triphosphate diphosphatase: mazG; nucleoside triphosphate pyrophosphatase: QVH39_20865; UTP pyrophosphatase: QVH39_20165.
  UTP => dUTP. UTP + Formate <=> dUTP + CO2 + H2O (R11635, EC 1.1.98.6). Catalysed by ribonucleoside-triphosphate reductase (formate): nrdD (QVH39_02455).
  CTP => CMP. CTP + H2O <=> CMP + Diphosphate (R00515, EC 3.6.1.65, 3.6.1.9, 3.6.1.-). Catalysed by nucleoside triphosphate diphosphatase: mazG; nucleoside triphosphate pyrophosphatase: QVH39_20865; (d)CTP diphosphatase: QVH39_09130.
  CMP => Cytosine. CMP + H2O <=> Cytosine + D-Ribose 5-phosphate (R00510, EC 3.2.2.10). Catalysed by pyrimidine/purine-5'-nucleotide nucleosidase: ppnN.
  Cytosine => Uracil. Cytosine + H2O <=> Uracil + Ammonia (R00974, EC 3.5.4.1). Catalysed by cytosine/creatinine deaminase: QVH39_21435.
  Cytosine <=> Cytidine. Cytidine + Orthophosphate <=> Cytosine + alpha-D-Ribose 1-phosphate (R02296, EC 2.4.2.2). Catalysed by purine/pyrimidine-nucleoside phosphorylase: ppnP.
  Cytidine => CMP. ATP + Cytidine <=> ADP + CMP (R00513, EC 2.7.1.48). Catalysed by uridine kinase: udk.
  CMP => Cytidine. CMP + H2O <=> Cytidine + Orthophosphate (R00511, EC 3.1.3.5, 3.1.3.-). Catalysed by 5'-nucleotidase: nagD; 5'/3'-nucleotidase: surE; pyrimidine 5'-nucleotidase: yjjG; 5'-nucleotidase / UDP-sugar diphosphatase: ushA.
  Cytidine => CMP. UTP + Cytidine <=> UDP + CMP (R00516). Catalysed by uridine kinase: udk.
  CMP <=> CDP. ATP + CMP <=> ADP + CDP (R00512, EC 2.7.4.25). Catalysed by CMP/dCMP kinase: cmk (QVH39_07500).
  dCTP => dCMP. dCTP + H2O <=> dCMP + Diphosphate (R01668, EC 3.6.1.65). Catalysed by (d)CTP diphosphatase: QVH39_09130.
  dCMP => Deoxycytidine. dCMP + H2O <=> Deoxycytidine + Orthophosphate (R01664, EC 3.1.3.5, 3.1.3.89, 3.1.3.-). Catalysed by 5'-nucleotidase: nagD; 5'/3'-nucleotidase: surE; 5'-deoxynucleotidase: yfbR; pyrimidine 5'-nucleotidase: yjjG; 5'-nucleotidase / UDP-sugar diphosphatase: ushA.
  dCMP <=> dCDP. ATP + dCMP <=> ADP + dCDP (R01665, EC 2.7.4.25). Catalysed by CMP/dCMP kinase: cmk.
  2'-Deoxy-5-hydroxymethylcytidine-5'-diphosphate => 2'-Deoxy-5-hydroxymethylcytidine-5'-triphosphate. 2'-Deoxy-5-hydroxymethylcytidine-5'-diphosphate + ATP <=> 2'-Deoxy-5-hydroxymethylcytidine-5'-triphosphate + ADP (R00139, EC 2.7.4.6). Catalysed by nucleoside-diphosphate kinase: ndk.
  Deoxycytidine => Deoxyuridine. Deoxycytidine + H2O <=> Deoxyuridine + Ammonia (R02485, EC 3.5.4.5). Catalysed by cytidine deaminase: cdd (QVH39_15655).
  dCTP => dUTP. dCTP + H2O <=> dUTP + Ammonia (R02325, EC 3.5.4.13). Catalysed by dCTP deaminase: dcd (QVH39_15350).
  Cytidine => CMP. GTP + Cytidine <=> GDP + CMP (R00517, EC 2.7.1.48). Catalysed by uridine kinase: udk.
  Cytidine => CMP. dATP + Cytidine <=> dADP + CMP (R01548). Catalysed by uridine kinase: udk.
  Cytidine => Uridine. Cytidine + H2O <=> Uridine + Ammonia (R01878, EC 3.5.4.5). Catalysed by cytidine deaminase: cdd.
  Cytidine => CMP. dGTP + Cytidine <=> dGDP + CMP (R02091). Catalysed by uridine kinase: udk.
  Cytidine => Cytosine. Cytidine + H2O <=> Cytosine + D-Ribose (R02137, EC 3.2.2.8). Catalysed by pyrimidine-specific ribonucleoside hydrolase: rihA.
  Cytidine => CMP. dCTP + Cytidine <=> dCDP + CMP (R02371). Catalysed by uridine kinase: udk.
  Cytidine => CMP. dUTP + Cytidine <=> dUDP + CMP (R02372). Catalysed by uridine kinase: udk.
  CTP => dCTP. CTP + Formate <=> dCTP + CO2 + H2O (R11636, EC 1.1.98.6). Catalysed by ribonucleoside-triphosphate reductase (formate): nrdD.
  5-Methylcytosine => Thymine. 5-Methylcytosine + H2O <=> Thymine + Ammonia (R01411, EC 3.5.4.1). Catalysed by cytosine/creatinine deaminase: QVH39_21435.
  2',3'-Cyclic UMP => 3'-UMP. 2',3'-Cyclic UMP + H2O <=> 3'-UMP (R03538, EC 3.1.4.16). Catalysed by 2',3'-cyclic-nucleotide 2'-phosphodiesterase / 3'-nucleotidase: QVH39_02255.
  3'-UMP => Uridine. 3'-UMP + H2O <=> Uridine + Orthophosphate (R01877, EC 3.1.3.6). Catalysed by 2',3'-cyclic-nucleotide 2'-phosphodiesterase / 3'-nucleotidase: QVH39_02255; 5'/3'-nucleotidase: surE.
  2',3'-Cyclic CMP => 3'-CMP. 2',3'-Cyclic CMP + H2O <=> 3'-CMP (R03929, EC 3.1.4.16). Catalysed by 2',3'-cyclic-nucleotide 2'-phosphodiesterase / 3'-nucleotidase: QVH39_02255.
  3'-CMP => Cytidine. 3'-CMP + H2O <=> Cytidine + Orthophosphate (R02370, EC 3.1.3.6). Catalysed by 2',3'-cyclic-nucleotide 2'-phosphodiesterase / 3'-nucleotidase: QVH39_02255; 5'/3'-nucleotidase: surE.

Compounds on the reference map, across all species
UDP; DNA; RNA; CMP; CTP; L-Glutamine; UTP; Urea; beta-Alanine; UMP; Uracil; CDP; 5-Phospho-alpha-D-ribose 1-diphosphate; Carbamoyl phosphate; Thymine; Thymidine; 3-Oxopropanoate; dCMP; Orotate; Uridine; (S)-Dihydroorotate; dTDP; dTMP; dUMP; Cytosine; Malonate; 5,6-Dihydrouracil; N-Carbamoyl-L-aspartate; dCTP; dTTP; dUTP; Cytidine; Deoxyuridine; 2-Deoxy-D-ribose 1-phosphate; dCDP; Barbiturate; Deoxycytidine; 3',5'-Cyclic CMP; 3-Hydroxypropanoate; Orotidine 5'-phosphate; Pseudouridine 5'-phosphate; (R)-3-Amino-2-methylpropanoate; dUDP; 3'-UMP; Carbamate; Pseudouridine; Methylmalonate; 2',3'-Cyclic CMP; 2',3'-Cyclic UMP; 5-Methylcytosine; 3-Ureidopropionate; 5-Hydroxymethyldeoxycytidylate; 5-Methylbarbiturate; 3'-CMP; P1,P4-Bis(5'-uridyl) tetraphosphate; 2'-Deoxy-5-hydroxymethylcytidine-5'-diphosphate; 2'-Deoxy-5-hydroxymethylcytidine-5'-triphosphate; 3-Oxo-3-ureidopropanoate; (Z)-3-Ureidoacrylate peracid; (Z)-3-Peroxyaminoacrylate; Aminoacrylate; Ureidoacrylate; 3-Oxo-3-ureidoisobutyrate; (R)-5,6-Dihydrothymine; (R)-3-Ureidoisobutyrate; 3',5'-Cyclic UMP

Modules complete in this genome
  De novo pyrimidine biosynthesis, glutamine (+ PRPP) => UMP (M00051)
  Pyrimidine ribonucleotide biosynthesis, UMP => UDP/UTP,CDP/CTP (M00052)
  Deoxyribonucleotide biosynthesis, ADP/GDP/CDP/UDP => dATP/dGTP/dCTP/dUTP (M00053)
  Pyrimidine deoxyribonucleotide biosynthesis, UDP => dTTP (M00938)
  Pyrimidine degradation, uracil => 3-hydroxypropanoate (M00939)

Related pathways
  Pentose phosphate pathway; Arginine biosynthesis; Alanine, aspartate and glutamate metabolism; Valine, leucine and isoleucine degradation; beta-Alanine metabolism
